Organism: Affinirhizobium rhizoryzae. Proteins placed by automatic annotation (unreviewed entries).

Sub-pathway: glutaryl-CoA from L-lysine
Step 6 of 6: dihydrolipoyllysine-residue succinyltransferase (EC 2.3.1.61). Genes: GGQ72_003218 (A0A7W6LHV6)
  N(6)-[(R)-dihydrolipoyl]-L-lysyl-[protein] + succinyl-CoA = N(6)-[(R)-S(8)-succinyldihydrolipoyl]-L-lysyl-[protein] + CoA [RHEA:15213]

Pathway: L-lysine degradation via saccharopine pathway (amino-acid degradation) in Affinirhizobium rhizoryzae.
